Organism: Dioscorea dumetorum
Source: MapMan bin assignment (PLAZA 5.0)

Genes assigned to this bin (4):
DDU879G0035, DDU158G0018, DDU430G0019, DDU695G0020

MapMan bin: Protein biosynthesis > organelle machinery > plastidial ribosome > small ribosomal subunit proteome > component psRPS21 or mtRPS21
Identifier: 17.7.2.2.21
Parent bin: Protein biosynthesis > organelle machinery > plastidial ribosome > small ribosomal subunit proteome
